Organism: Lactuca sativa
Source: MapMan bin assignment (PLAZA 5.0)

Genes assigned to this bin (1):
- Lsat_1_v5_gn_5_172301

MapMan bin: Protein biosynthesis > organelle machinery > plastidial ribosome > large ribosomal subunit proteome > component psRPL4
Identifier: 17.7.2.1.4
Parent bin: Protein biosynthesis > organelle machinery > plastidial ribosome > large ribosomal subunit proteome
